2755382.3 (emmamglass/ProbioticsAndWomensHealth): Riboflavin metabolism
Organism: Nocardia huaxiensis
13 reactions and 33 genes.
The model file names no subsystems; reactions are grouped by the subsystem or pathway that their identifiers have in BiGG, VMH, KEGG or MetaCyc, so a group may be only a fragment of its pathway.
The model names genes by KEGG entries, such as arn:CGK93_10245. These are probably homologs, not this organism's own genes.

1. GTP 7,8-8,9-dihydrolase (diphosphate-forming), EC 3.5.4.25
   3 H2O + GTP -> Formate + 2,5-Diamino-6-(5'-phosphoribosylamino)-4-pyrimidineone + PPi + 3 H+  (cytosol)
   Genes: arn:CGK93_10245 or nsr:NS506_06788 or nod:FOH10_17120 or mlu:Mlut_10870 or pgb:H744_1c1221 or nfa:NFA_29130 or nod:FOH10_13080 or nod:FOH10_00500

2. 2,5-Diamino-6-hydroxy-4-(5-phosphoribosylamino)-pyrimidine 2-aminohydrolase, EC 3.5.4.26
   H2O + H+ + 2,5-Diamino-6-(5'-phosphoribosylamino)-4-pyrimidineone -> NH3 + 5-Amino-6--5-phosphoribosylaminouracil  (cytosol)
   Genes: mtua:CSH63_04345 or spzr:G5C33_00915 or frn:F1C15_13885 or ssan:NX02_27990 or nno:NONO_c00370 or krs:EQG70_10855 or muz:H4N58_09180

3. 5-Amino-6-(5-Phosphoribitylamino)Uracil:Nadp+ 1'-Oxidoreductase, EC 1.1.1.193
   5-Amino-6--5-phosphoribitylaminouracil + NADP <-> 5-Amino-6--5-phosphoribosylaminouracil + NADPH + H+  (cytosol)
   Genes: nfa:NFA_33100 or mtua:CSH63_04345 or spzr:G5C33_00915 or frn:F1C15_13885 or ssan:NX02_27990 or nno:NONO_c00370 or krs:EQG70_10855 or sco:SCO6058 or muz:H4N58_09180

4. 2,5-Diamino-6-(5-Phospho-D-Ribitylamino)Pyrimidin-4(3H)-One:Nad+ 1'-Oxidoreductase, EC 1.1.1.302
   NADH + H+ + 2,5-Diamino-6-(5'-phosphoribosylamino)-4-pyrimidineone <-> 2,5-diamino-6-ribitylamino-4(3H)-pyrimidinone 5'-phosphate + NAD  (cytosol)
   Genes: kfl:Kfla_2502 or asc:ASAC_1153

5. 2,5-Diamino-6-(5-Phospho-D-Ribitylamino)Pyrimidin-4(3H)-One:Nadp+ 1'-Oxidoreductase, EC 1.1.1.302
   NADPH + H+ + 2,5-Diamino-6-(5'-phosphoribosylamino)-4-pyrimidineone <-> NADP + 2,5-diamino-6-ribitylamino-4(3H)-pyrimidinone 5'-phosphate  (cytosol)
   Genes: kfl:Kfla_2502 or asc:ASAC_1153

6. 3,4-Dihydroxy-2-butanone 4-phosphate synthase, EC 4.1.99.12
   D-Ribulose5-phosphate -> 3-4-dihydroxy-2-butanone4-phosphate + Formate + H+  (cytosol)
   Genes: nsr:NS506_06788 or nod:FOH10_17120 or mlu:Mlut_10870

7. 5-amino-6-(D-ribitylamino)uracil butanedionetransferase, EC 2.5.1.78
   4--1-D-Ribitylamino-5-aminouracil + 3-4-dihydroxy-2-butanone4-phosphate -> 6-7-Dimethyl-8--1-D-ribityllumazine + 2 H2O + Phosphate + H+  (cytosol)
   Genes: nod:FOH10_03620 or nsr:NS506_04140

8. 6,7-Dimethyl-8-(1-D-ribityl)lumazine:6,7-dimethyl-8-(1-D-ribityl), EC 2.5.1.9
   H+ + 2 6-7-Dimethyl-8--1-D-ribityllumazine -> Riboflavin + 4--1-D-Ribitylamino-5-aminouracil  (cytosol)
   Genes: nsr:NS506_04138

9. ATP:riboflavin 5'-phosphotransferase, EC 2.7.1.26
   Riboflavin + ATP <-> ADP + FMN  (cytosol)
   Genes: clo:HMPREF0868_0253 or sbr:SY1_23010 or nod:FOH10_20405

10. ATP:FMN adenylyltransferase, EC 2.7.7.2
   ATP + FMN -> PPi + FAD  (cytosol)
   Genes: clo:HMPREF0868_0253 or mig:Metig_0700 or sbr:SY1_23010 or nod:FOH10_20405

11. Fmn Hydrolase, EC 3.1.3.-, 3.1.3.102, 3.1.3.2
   H2O + FMN -> Phosphate + H+ + Riboflavin  (cytosol)
   Genes: nad:NCTC11293_04056 or nod:FOH10_31825 or tbh:Tbon_10860 or erm:EYR00_04730 or src:M271_31085

12. 5-amino-6-(5-phosphoribitylamino)uracil phosphatase, EC 3.1.3.-, 3.1.3.104
   H2O + 5-Amino-6--5-phosphoribitylaminouracil -> 4--1-D-Ribitylamino-5-aminouracil + Phosphate  (cytosol)
   Genes: tfa:BW733_06310 or tbh:Tbon_10860 or erm:EYR00_04730 or tum:CBW65_01075 or src:M271_31085

13. Hydroquinone:oxygen oxidoreductase, EC 1.14.18.1
   O2 + 2 Quinol -> 2 Chinone + 2 H2O  (cytosol)

Genes: arn:CGK93_10245, nsr:NS506_06788, nod:FOH10_17120, mlu:Mlut_10870, pgb:H744_1c1221, nfa:NFA_29130, nod:FOH10_13080, nod:FOH10_00500, clo:HMPREF0868_0253, sbr:SY1_23010, nod:FOH10_20405, mig:Metig_0700, nfa:NFA_33100, mtua:CSH63_04345, spzr:G5C33_00915, frn:F1C15_13885, ssan:NX02_27990, nno:NONO_c00370, krs:EQG70_10855, sco:SCO6058, muz:H4N58_09180, nad:NCTC11293_04056, nod:FOH10_31825, tbh:Tbon_10860, erm:EYR00_04730, src:M271_31085, tfa:BW733_06310, tum:CBW65_01075, nod:FOH10_03620, nsr:NS506_04140, kfl:Kfla_2502, asc:ASAC_1153, nsr:NS506_04138